MapMan bin: Protein translocation > mitochondrion > inner mitochondrion membrane TIM22 insertion system > component Tim10
Species: Prasinoderma coloniale
Database: MapMan bin assignment (PLAZA 5.0)
Identifier: 23.2.4.4
Parent bin: Protein translocation > mitochondrion > inner mitochondrion membrane TIM22 insertion system

Genes assigned to this bin (1):
- PRCOL_00001542
